C5-Branched dibasic acid metabolism - Actinomyces graevenitzii
KEGG pathway agh00660
Organism: Actinomyces graevenitzii (Prokaryotes > Bacteria > Actinomycetota > Actinomyces)
The steps and any description are KEGG's general ones. This genome's genes are matched to them by orthology.
Class: Metabolism > Carbohydrate metabolism

Reactions
* Pyruvate => (S)-2-Acetolactate. (S)-2-Acetolactate + CO2 <=> 2 Pyruvate (R00226, EC 2.2.1.6). Catalysed by acetolactate synthase I/II/III large subunit: M3I41_05335; acetolactate synthase I/III small subunit: ilvN (M3I41_05330).
* Itaconate <=> Itaconyl-CoA. ATP + Itaconate + CoA <=> ADP + Orthophosphate + Itaconyl-CoA (R02404, EC 6.2.1.5). Catalysed by succinyl-CoA synthetase alpha subunit: sucD (M3I41_03025); succinyl-CoA synthetase beta subunit: sucC (M3I41_03020).
